Tryptophan metabolism in Noviherbaspirillum massiliense JC206
Subsystem of AGORA2 Noviherbaspirillum massiliense JC206, a genome-scale metabolic model of Noviherbaspirillum massiliense JC206, version 2.01. It holds 9 reactions and 15 genes.
Reactions are grouped by the subsystem they have in other AGORA2 strains.

1. Acetyl Coenzyme A C-Acetyltransferase, EC 2.3.1.9
   2 Acetyl-CoA ⇌ Acetoacetyl-CoA + CoA  (cytoplasm)
   Genes: Noviherbaspirillum_massiliense_JC206.RAST.CDS.3806 or Noviherbaspirillum_massiliense_JC206.RAST.CDS.1603 or Noviherbaspirillum_massiliense_JC206.RAST.CDS.1137 or Noviherbaspirillum_massiliense_JC206.RAST.CDS.395 or Noviherbaspirillum_massiliense_JC206.RAST.CDS.2684 or Noviherbaspirillum_massiliense_JC206.RAST.CDS.1679 or Noviherbaspirillum_massiliense_JC206.RAST.CDS.680 or Noviherbaspirillum_massiliense_JC206.RAST.CDS.680 or Noviherbaspirillum_massiliense_JC206.RAST.CDS.1679 or Noviherbaspirillum_massiliense_JC206.RAST.CDS.2684 or Noviherbaspirillum_massiliense_JC206.RAST.CDS.658 or Noviherbaspirillum_massiliense_JC206.RAST.CDS.1137 or Noviherbaspirillum_massiliense_JC206.RAST.CDS.1603 or Noviherbaspirillum_massiliense_JC206.RAST.CDS.3806

2. anthranilate synthase, EC 4.1.3.27
   chorismate + L-glutamine → anthranilate + L-glutamate + H+ + Pyruvate  (cytoplasm)
   Genes: Noviherbaspirillum_massiliense_JC206.RAST.CDS.160 and Noviherbaspirillum_massiliense_JC206.RAST.CDS.161

3. anthranilate phosphoribosyltransferase, EC 2.4.2.18
   anthranilate + 5-Phospho-alpha-D-ribose 1-diphosphate → Diphosphate + N-(5-Phospho-D-ribosyl)anthranilate  (cytoplasm)
   Genes: Noviherbaspirillum_massiliense_JC206.RAST.CDS.162

4. phosphoribosylanthranilate isomerase, EC 5.3.1.24
   N-(5-Phospho-D-ribosyl)anthranilate ⇌ 1-(2-Carboxyphenylamino)-1-deoxy-D-ribulose 5-phosphate  (cytoplasm)
   Genes: Noviherbaspirillum_massiliense_JC206.RAST.CDS.2066

5. indole-3-glycerol-phosphate synthase, EC 4.1.1.48
   1-(2-Carboxyphenylamino)-1-deoxy-D-ribulose 5-phosphate + H+ → C-(3-Indolyl)-glycerol 3-phosphate + CO2 + H2O  (cytoplasm)
   Genes: Noviherbaspirillum_massiliense_JC206.RAST.CDS.163

6. tryptophan synthase (indoleglycerol phosphate), EC 4.2.1.20
   C-(3-Indolyl)-glycerol 3-phosphate + L-serine → Glyceraldehyde 3-phosphate + H2O + L-tryptophan  (cytoplasm)
   Genes: Noviherbaspirillum_massiliense_JC206.RAST.CDS.2064 and Noviherbaspirillum_massiliense_JC206.RAST.CDS.2065

7. (1S,2R)-1-C-(indol-3-yl)glycerol 3-phosphate, EC 4.2.1.20
   C-(3-Indolyl)-glycerol 3-phosphate ⇌ Glyceraldehyde 3-phosphate + Indole  (cytoplasm)
   Genes: Noviherbaspirillum_massiliense_JC206.RAST.CDS.2065 and Noviherbaspirillum_massiliense_JC206.RAST.CDS.2064

8. tryptophan synthase (indole), EC 4.2.1.122, 4.2.1.20
   Indole + L-serine → H2O + L-tryptophan  (cytoplasm)
   Genes: Noviherbaspirillum_massiliense_JC206.RAST.CDS.2064 and Noviherbaspirillum_massiliense_JC206.RAST.CDS.2065

9. anthranilate synthase 2, EC 4.1.3.27
   chorismate + Ammonium → anthranilate + H2O + H+ + Pyruvate  (cytoplasm)
   Genes: Noviherbaspirillum_massiliense_JC206.RAST.CDS.160 and Noviherbaspirillum_massiliense_JC206.RAST.CDS.161